# Neuroactive ligand signaling - Equus przewalskii (Przewalski's horse)
KEGG pathway epz04082
Organism: Equus przewalskii (Przewalski's horse) (Eukaryotes > Animals > Mammals > Perissodactyla)
Derived from the reference map by orthology, which does not show that the pathway is active here.
Class: Environmental Information Processing > Signaling molecules and interaction

Interactions and regulation (reference wiring, genes placed by orthology):
L-Glutamate is linked to GRM1/GRM5, GRM2 group (GRM2, GRM3, GRM4, GRM6, GRM7, GRM8), GRIN3A group (GRIN3A, GRIN3B, GRIN1, GRIN2A, GRIN2B, GRIN2C, GRIN2D), GRIA1 group (GRIA1, GRIA2, GRIA3, GRIA4), GRIK1 group (GRIK1, GRIK2, GRIK3, GRIK4, GRIK5) and SLC1A1 group (SLC1A1, SLC1A2, SLC1A3, SLC1A6, SLC1A7) (relation type not given).
GRM1/GRM5 activates GNAQ and 103547036 [GNAS]/103565402 [GNAS].
GNAQ activates PLCB3 group (PLCB3, PLCB4, PLCB2, PLCB1).
PLCB3 group is linked to PRKCA/PRKCB/PRKCG via Diacylglycerol.
103547036 [GNAS]/103565402 [GNAS] activates ADCY1 group (ADCY1, ADCY2, ADCY3, ADCY5, ADCY6, ADCY7, ADCY8, ADCY9, ADCY4, 103565019 [ADCY8]).
ADCY1 group is linked to PRKACB/PRKACA via 3',5'-Cyclic AMP.
GRM2 group activates GNB5 group (GNB5, GNAI1, GNAI3, GNAI2, GNAO1, GNB1, GNB2, GNB3, GNG3, GNG4, GNG5, GNG7, GNG11, GNGT1, GNGT2, GNG13, GNG2, GNG14, GNG12, GNB4, GNG8).
GNB5 group inhibits ADCY2 group (ADCY1, ADCY2, ADCY3, ADCY5, ADCY6, ADCY7, ADCY8, ADCY9, ADCY4, GABRR3, GABRR1, GABRR2, 103565019 [ADCY8]).
Calcium cation/Sodium cation is linked to GRIN3A group (relation type not given).
Sodium cation is linked to GRIA1 group (relation type not given).
L-Adrenaline/L-Noradrenaline is linked to ADRA1D/ADRA1B/ADRA1A, ADRB1/ADRB2, ADRA2A/ADRA2B/ADRA2C and SLC6A2 (relation type not given).
ADRA1D/ADRA1B/ADRA1A activates GNA11/GNAQ.
GNA11/GNAQ activates PLCB3 group.
ADRA2A/ADRA2B/ADRA2C activates GNB5 group.
GNB5 group inhibits ADCY1 group.
ADRB1/ADRB2 activates 103547036 [GNAS]/103565402 [GNAS].
L-Adrenaline/L-Noradrenaline is linked to SLC18A2/SLC18A1 (relation type not given).
Sodium cation/Calcium cation is linked to GRIK1 group (relation type not given).
L-Glutamate is linked to SLC17A8/SLC17A7/SLC17A6 (relation type not given).
Histamine is linked to HRH1, HRH2 and HRH3 (relation type not given).
HRH3 activates GNB5 group.
HRH2 activates 103547036 [GNAS]/103565402 [GNAS].
HRH1 activates GNA11/GNAQ.
Histamine is linked to SLC18A2/SLC18A1 (relation type not given).
4-Aminobutanoate is linked to GABBR2/GABBR1, GABRR3 group (GABRR3, GABRR1, GABRR2, GABRA6, GABRA4, GABRA1, GABRA2, GABRA5, GABRB2, GABRB1, GABRB3, GABRD, GABRE, GABRG3, GABRG2, GABRG1, GABRP, GABRQ) and SLC6A1 group (SLC6A1, SLC6A11, SLC6A12, SLC6A13) (relation type not given).
GABBR2/GABBR1 activates GNB5 group.
Glycine is linked to GLRA1/GLRB/GLRA3 and SLC6A5/SLC6A9 (relation type not given).
Cl- is linked to GLRA1/GLRB/GLRA3 (relation type not given).
4-Aminobutanoate is linked to SLC32A1 (relation type not given).
ATP/ADP/UTP is linked to P2RY1 group (P2RY1, P2RY2, P2RY4, P2RY6, 103558072 [P2RY11]) (relation type not given).
P2RY1 group activates GNA11/GNAQ.
ATP is linked to 103558072 [P2RY11] (relation type not given).
103558072 [P2RY11] activates 103547036 [GNAS]/103565402 [GNAS].
Acetylcholine is linked to CHRM1/CHRM3/CHRM5, CHRM2/CHRM4 and CHRNA3 group (CHRNA3, CHRNA4, CHRNB2, CHRNB4, CHRNA6, 103562081 [CHRNA7]) (relation type not given).
CHRM2/CHRM4 activates GNB5 group.
CHRM1/CHRM3/CHRM5 activates GNA11/GNAQ.
Glycine is linked to SLC32A1 (relation type not given).
ADP/UDP-glucose is linked to P2RY13/P2RY12/P2RY14 (relation type not given).
P2RY13/P2RY12/P2RY14 activates GNB5 group.
ATP is linked to P2RX2 group (P2RX2, P2RX1, P2RX3, P2RX4, P2RX5, P2RX6, 103541503 [P2RX6], 103543433 [P2RX6], 103563642 [P2RX6]) (relation type not given).
ATP is linked to ADORA1/ADORA3 (relation type not given).
ADORA1/ADORA3 activates 103547036 [GNAS]/103565402 [GNAS].
Adenosine is linked to ADORA2A/ADORA2B (relation type not given).
ADORA2A/ADORA2B activates GNB5 group.
Sodium cation/Calcium cation is linked to P2RX2 group (relation type not given).
ACHE is linked to CHAT via Choline.
CHAT is linked to SLC18A3 via Acetylcholine.
Sodium cation/Calcium cation is linked to CHRNA3 group (relation type not given).
POMC activates MC3R/MC4R.
MC3R/MC4R activates 103547036 [GNAS]/103565402 [GNAS].
ATP is linked to SLC17A9 (relation type not given).
Dopamine is linked to DRD1, DRD5, DRD2/DRD3/DRD4 and SLC6A3 (relation type not given).
DRD1 activates GNAQ.
DRD2/DRD3/DRD4 activates GNB5 group.
GNB5 group inhibits ADCY5.
DRD5 activates GNAL/103547036 [GNAS]/103565402 [GNAS].
GNAL/103547036 [GNAS]/103565402 [GNAS] activates ADCY5.
ADCY5 is linked to PRKACB/PRKACA via 3',5'-Cyclic AMP.
Dopamine is linked to SLC18A2/SLC18A1 (relation type not given).
AGRP inhibits MC3R/MC4R.
POMC activates OGFRL1 group (OGFRL1, OGFR, OPRD1, OPRK1, OPRL1, OPRM1).
OGFRL1 group activates GNB5 group.
PDYN activates OGFRL1 group.
PENK activates OGFRL1 group.
PNOC activates OGFRL1 group.
TAC4/TAC1 activates TACR1.
TACR1 activates GNA11/GNAQ.
Serotonin is linked to HTR2C/HTR2A/HTR2B, HTR4/HTR6/HTR7, HTR1A group (HTR1A, HTR1E, HTR1D, HTR1F, HTR1B, HTR5A, 103543660 [HTR5]), 103554751 [HTR3] and SLC6A4 (relation type not given).
HTR1A group activates GNB5 group.
HTR4/HTR6/HTR7 activates 103547036 [GNAS]/103565402 [GNAS].
HTR2C/HTR2A/HTR2B activates GNA11/GNAQ.
TAC1 activates TACR2.
TACR2 activates GNA11/GNAQ.
TAC3 activates TACR3.
TACR3 activates GNA11/GNAQ.
Sodium cation is linked to 103554751 [HTR3] (relation type not given).
Serotonin is linked to SLC18A2/SLC18A1 (relation type not given).

Genes:
CHAT (103552164): choline O-acetyltransferase [K00623; EC 2.3.1.6]
ACHE (103555645): acetylcholinesterase (Cartwright blood group) [K01049; EC 3.1.1.7]
PRKCA (103542405): protein kinase C alpha type isoform X1 [K02677; EC 2.7.11.13]
CHRM1 (103558955): cholinergic receptor muscarinic 1 [K04129]
CHRM2 (103561369): cholinergic receptor muscarinic 2 [K04130]
CHRM3 (103551192): cholinergic receptor muscarinic 3 [K04131]
CHRM4 (103566518): cholinergic receptor muscarinic 4 [K04132]
CHRM5 (103548530): cholinergic receptor muscarinic 5 [K04133]
ADRA1A (103561082): adrenoceptor alpha 1A [K04135]
ADRA1B (103553004): adrenoceptor alpha 1B [K04136]
ADRA1D (103550747): adrenoceptor alpha 1D [K04137]
ADRA2A (103564806): adrenoceptor alpha 2A [K04138]
ADRA2B (103564055): adrenoceptor alpha 2B [K04139]
ADRA2C (139082408): adrenergic receptor alpha-2C [K04140]
ADRB1 (139080209): beta-1 adrenergic receptor [K04141]
ADRB2 (103552981): adrenoceptor beta 2 [K04142]
DRD1 (103565152): dopamine receptor D1 [K04144]
DRD2 (103567933): dopamine receptor D2 [K04145]
DRD3 (103552929): dopamine receptor D3 [K04146]
DRD4 (139074428): dopamine receptor D4 [K04147]
HRH1 (103552727): histamine receptor H1 [K04149]
HRH2 (103540996): histamine receptor H2 [K04150]
HRH3 (103550975): histamine receptor H3 [K04151]
HTR1A (103543855): 5-hydroxytryptamine receptor 1A [K04153]
HTR1E (103547762): 5-hydroxytryptamine receptor 1E [K04153]
HTR1D (103551292): 5-hydroxytryptamine receptor 1D [K04153]
HTR1F (103560690): 5-hydroxytryptamine receptor 1F [K04153]
HTR1B (103565240): 5-hydroxytryptamine receptor 1B [K04153]
HTR2C (103542332): 5-hydroxytryptamine receptor 2 [K04157]
HTR2A (103554064): 5-hydroxytryptamine receptor 2A [K04157]
HTR2B (103557503): 5-hydroxytryptamine receptor 2B [K04157]
HTR2C (103567740): 5-hydroxytryptamine receptor 2C [K04157]
HTR4 (103552982): 5-hydroxytryptamine receptor 4 [K04160]
103543660: 5-hydroxytryptamine receptor 5B-like [K04161]
HTR5A (103557067): 5-hydroxytryptamine receptor 5A [K04161]
HTR6 (103550316): 5-hydroxytryptamine receptor 6 [K04162]
HTR7 (103558949): 5-hydroxytryptamine receptor 7 [K04163]
MC3R (103561018): melanocortin 3 receptor [K04201]
MC4R (103565805): melanocortin 4 receptor [K04202]
OPRD1 (103550938): opioid receptor delta 1 [K04213]
OPRK1 (103542320): opioid receptor kappa 1 [K04214]
OPRM1 (103556818): opioid receptor mu 1 [K04215]
OPRL1 (103558331): opioid related nociceptin receptor 1 [K04216]
TACR1 (103557197): tachykinin receptor 1 [K04222]
TACR2 (103549389): tachykinin receptor 2 [K04223]
TACR3 (103560058): tachykinin receptor 3 [K04224]
ADORA1 (103555122): adenosine A1 receptor [K04265]
ADORA2A (103561852): adenosine A2a receptor [K04266]
ADORA2B (103560476): adenosine A2b receptor [K04267]
ADORA3 (103547801): adenosine A3 receptor [K04268]
P2RY2 (103561084): purinergic receptor P2Y2 [K04269]
P2RY1 (103551781): purinergic receptor P2Y1 [K04270]
P2RY4 (103540667): pyrimidinergic receptor P2Y4 [K04271]
P2RY6 (103561085): pyrimidinergic receptor P2Y6 [K04272]
P2RY12 (103551471): P2Y purinoceptor 12 [K04298]
P2RY14 (103551518): purinergic receptor P2Y14 [K04299]
PRKACB (103557289): protein kinase cAMP-activated catalytic subunit beta [K04345; EC 2.7.11.11]
PRKACA (103565953): protein kinase cAMP-activated catalytic subunit alpha [K04345; EC 2.7.11.11]
GNG14 (103542772): guanine nucleotide-binding protein G(I)/G(S)/G(O) subunit gamma-7 [K04347]
GNG12 (103564847): G protein subunit gamma 12 [K04347]
GNAO1 (103555391): G protein subunit alpha o1 [K04534]
GNB1 (103567413): G protein subunit beta 1 [K04536]
GNB2 (103555641): G protein subunit beta 2 [K04537]
GNB4 (103551737): G protein subunit beta 4 [K04538]
GNB5 (103548465): G protein subunit beta 5 [K04539]
GNG3 (103558941): G protein subunit gamma 3 [K04540]
GNG4 (103547680): G protein subunit gamma 4 [K04541]
GNG5 (103557283): G protein subunit gamma 5 [K04542]
GNG7 (139083771): guanine nucleotide-binding protein G(I)\/G(S)\/G(O) subunit gamma-7 [K04543]
GNG8 (103542500): G protein subunit gamma 8 [K04544]
GNG11 (103542169): G protein subunit gamma 11 [K04546]
GNG13 (103565302): G protein subunit gamma 13 [K04547]
GNGT1 (103568001): G protein subunit gamma transducin 1 [K04548]
GNGT2 (103551067): G protein subunit gamma transducin 2 [K04549]
GRM1 (103564725): glutamate metabotropic receptor 1 [K04603]
GRM5 (103547854): glutamate metabotropic receptor 5 [K04604]
GRM2 (103566922): glutamate metabotropic receptor 2 [K04605]
GRM3 (103562299): glutamate metabotropic receptor 3 [K04606]
GRM4 (103542493): metabotropic glutamate receptor 4 [K04607]
GRM6 (103540009): glutamate metabotropic receptor 6 [K04608]
GRM7 (103549493): glutamate metabotropic receptor 7 [K04609]
GRM8 (103546392): glutamate metabotropic receptor 8 [K04610]
GABBR2 (103550239): gamma-aminobutyric acid type [K04615]
GABBR1 (103566021): gamma-aminobutyric acid type [K04615]
GNAI1 (103552141): guanine nucleotide-binding protein G(i) subunit alpha-1-like [K04630]
GNAI3 (103553052): G protein subunit alpha i3 [K04630]
GNAI2 (103557343): G protein subunit alpha i2 [K04630]
103547036: neuroendocrine secretory protein 55 [K04632]
103565402: guanine nucleotide-binding protein G(s) subunit alpha [K04632]
GNAL (103540366): G protein subunit alpha L [K04633]
GNAQ (103553450): G protein subunit alpha q [K04634]
GNA11 (103543382): guanine nucleotide-binding protein subunit alpha-11-like [K04635]
CHRNA3 (103560066): cholinergic receptor nicotinic alpha 3 subunit [K04805]
CHRNA4 (103562120): cholinergic receptor nicotinic alpha 4 subunit [K04806]
CHRNA6 (103540503): cholinergic receptor nicotinic alpha 6 subunit [K04808]
103562081: neuronal acetylcholine receptor subunit alpha-7 [K04809]
CHRNB2 (103555419): cholinergic receptor nicotinic beta 2 subunit [K04813]
CHRNB4 (103560063): cholinergic receptor nicotinic beta 4 subunit [K04815]
103554751: 5-hydroxytryptamine receptor 3C [K04819]
SLC6A1 (103552729): solute carrier family 6 member 1 [K05034]
SLC6A2 (103553193): solute carrier family 6 member 2 [K05035]
SLC6A3 (103567498): solute carrier family 6 member 3 [K05036]
SLC6A4 (103555364): solute carrier family 6 member 4 [K05037]
SLC6A5 (103541475): solute carrier family 6 member 5 [K05038]
SLC6A9 (103548283): solute carrier family 6 member 9 [K05038]
SLC6A11 (103552730): solute carrier family 6 member 11 [K05044]
SLC6A12 (103566984): solute carrier family 6 member 12 [K05045]
SLC6A13 (103566985): solute carrier family 6 member 13 [K05046]
GABRA6 (103549065): gamma-aminobutyric acid type [K05175]
GABRA4 (103551833): gamma-aminobutyric acid type [K05175]
GABRA1 (103557019): gamma-aminobutyric acid type [K05175]
GABRA2 (103558116): gamma-aminobutyric acid type [K05175]
GABRA5 (103564242): gamma-aminobutyric acid type [K05175]
GABRB2 (103549066): gamma-aminobutyric acid type [K05181]
GABRB1 (103551832): gamma-aminobutyric acid type [K05181]
GABRB3 (103563988): gamma-aminobutyric acid type [K05181]
GABRD (103539982): gamma-aminobutyric acid type [K05184]
GABRE (103543435): gamma-aminobutyric acid type [K05185]
GABRG3 (103543553): gamma-aminobutyric acid receptor subunit gamma [K05186]
GABRG2 (103557021): gamma-aminobutyric acid type [K05186]
GABRG1 (103558118): gamma-aminobutyric acid type [K05186]
GABRP (103563258): gamma-aminobutyric acid type [K05189]
GABRR3 (103543831): gamma-aminobutyric acid receptor subunit rho-3-like [K05190]
GABRR1 (103567574): gamma-aminobutyric acid type [K05190]
GABRR2 (103567575): gamma-aminobutyric acid type [K05190]
GABRQ (103563105): gamma-aminobutyric acid type [K05192]
GLRA1 (103553362): glycine receptor alpha 1 [K05193]
GLRA3 (103561713): glycine receptor alpha 3 [K05195]
GLRB (103547317): glycine receptor beta [K05196]
GRIA1 (103549680): glutamate ionotropic receptor AMPA type subunit 1 [K05197]
GRIA2 (103547313): glutamate ionotropic receptor AMPA type subunit 2 [K05198]
GRIA3 (103557390): glutamate ionotropic receptor AMPA type subunit 3 [K05199]
GRIA4 (103540802): glutamate ionotropic receptor AMPA type subunit 4 [K05200]
GRIK1 (103552512): glutamate ionotropic receptor kainate type subunit 1 [K05201]
GRIK2 (103552725): glutamate receptor ionotropic [K05202]
GRIK3 (103549282): glutamate ionotropic receptor kainate type subunit 3 [K05203]
GRIK4 (103546843): glutamate ionotropic receptor kainate type subunit 4 [K05204]
GRIK5 (103558812): glutamate ionotropic receptor kainate type subunit 5 [K05205]
GRIN1 (103563588): glutamate ionotropic receptor NMDA type subunit 1 [K05208]
GRIN2A (103555146): glutamate ionotropic receptor NMDA type subunit 2A [K05209]
GRIN2B (103549904): glutamate ionotropic receptor NMDA type subunit 2B [K05210]
GRIN2C (103546604): glutamate ionotropic receptor NMDA type subunit 2C [K05211]
GRIN2D (103541380): glutamate ionotropic receptor NMDA type subunit 2D [K05212]
GRIN3A (103552461): glutamate ionotropic receptor NMDA type subunit 3A [K05213]
GRIN3B (139084055): glutamate receptor ionotropic, NMDA 3B isoform X1 [K05214]
P2RX1 (103558306): purinergic receptor P2X 1 [K05215]
P2RX2 (103561639): purinergic receptor P2X 2 [K05216]
P2RX3 (103562637): purinergic receptor P2X 3 [K05217]
P2RX4 (103541695): purinergic receptor P2X 4 [K05218]
P2RX5 (103562926): purinergic receptor P2X 5 [K05219]
103541503: uncharacterized LOC103541503 [K05221]
P2RX6 (103542914): P2X purinoceptor 6-like [K05221]
103543433: uncharacterized LOC103543433 [K05221]
103563642: P2X purinoceptor 6-like [K05221]
POMC (103547816): proopiomelanocortin [K05228]
AGRP (103542470): agouti related neuropeptide [K05231]
TAC1 (103555344): tachykinin precursor 1 [K05239]
TAC3 (103564683): tachykinin 3 [K05240]
TAC4 (103551057): tachykinin 4 (hemokinin) [K05241]
SLC1A1 (103563064): solute carrier family 1 member 1 [K05612]
SLC1A2 (103564467): solute carrier family 1 member 2 [K05613]
SLC1A3 (103557092): solute carrier family 1 member 3 [K05614]
SLC1A6 (103564212): solute carrier family 1 member 6 [K05617]
SLC1A7 (103558612): solute carrier family 1 member 7 [K05618]
DRD5 (103567070): dopamine receptor D5 [K05840]
PLCB3 (103542193): phospholipase [K05858; EC 3.1.4.11]
PLCB4 (103559733): phospholipase [K05858; EC 3.1.4.11]
PLCB2 (103561633): phospholipase [K05858; EC 3.1.4.11]
PLCB1 (103562440): phospholipase [K05858; EC 3.1.4.11]
GNB3 (103547020): G protein subunit beta 3 [K07825]
GNG2 (103543306): guanine nucleotide-binding protein G(I)/G(S)/G(O) subunit gamma-2 [K07826]
ADCY1 (103550430): adenylate cyclase 1 [K08041; EC 4.6.1.1]
ADCY2 (103562505): adenylate cyclase type 2-like [K08042; EC 4.6.1.1]
ADCY3 (103547823): adenylate cyclase 3 [K08043; EC 4.6.1.1]
ADCY4 (103561050): adenylate cyclase 4 [K08044; EC 4.6.1.1]
ADCY5 (103563830): adenylate cyclase 5 [K08045; EC 4.6.1.1]
ADCY6 (103563634): adenylate cyclase 6 [K08046; EC 4.6.1.1]
ADCY7 (103556685): adenylate cyclase 7 [K08047; EC 4.6.1.1]
103565019: adenylate cyclase type 8-like [K08048; EC 4.6.1.1]
ADCY8 (103567623): adenylate cyclase 8 [K08048; EC 4.6.1.1]
ADCY9 (103553014): adenylate cyclase 9 [K08049; EC 4.6.1.1]
SLC18A2 (103554413): solute carrier family 18 member A2 [K08155]
SLC18A1 (103561143): solute carrier family 18 member A1 [K08155]
103558072: suppressor of SWI4 1 homolog [K08387]
P2RY13 (103551496): purinergic receptor P2Y13 [K08388]
SLC17A8 (103548555): solute carrier family 17 member 8 [K12302]
SLC17A7 (103553289): solute carrier family 17 member 7 [K12302]
SLC17A6 (103563460): solute carrier family 17 member 6 [K12302]
SLC17A9 (103556875): solute carrier family 17 member 9 [K12303]
SLC5A7 (103562627): solute carrier family 5 member 7 [K14387]
SLC18A3 (103552169): solute carrier family 18 member A3 [K14636]
SLC32A1 (103549241): solute carrier family 32 member 1 [K15015]
PDYN (103559768): prodynorphin [K15840]
PENK (103561804): proenkephalin [K18832]
PRKCB (103558165): protein kinase [K19662; EC 2.7.11.13]
PRKCG (103556196): protein kinase [K19663; EC 2.7.11.13]
PNOC (103566480): prepronociceptin [K25696]
OGFRL1 (103554454): opioid growth factor receptor [K27951]
OGFR (103556869): opioid growth factor receptor [K27951]
